Pathway: ABC transporters - Streptomyces nitrosporeus
KEGG pathway snk02010
Organism: Streptomyces nitrosporeus (Prokaryotes > Bacteria > Actinomycetota > Streptomyces)
Derived from the reference map by orthology, which does not show that the pathway is active here.
Class: Environmental Information Processing > Membrane transport

The ATP-binding cassette (ABC) transporters form one of the largest known protein families, and are widespread in bacteria, archaea, and eukaryotes. They couple ATP hydrolysis to active transport of a wide variety of substrates such as ions, sugars, lipids, sterols, peptides, proteins, and drugs. The structure of a prokaryotic ABC transporter usually consists of three components; typically two integral membrane proteins each having six transmembrane segments, two peripheral proteins that bind and hydrolyze ATP, and a periplasmic (or lipoprotein) substrate-binding protein. Many of the genes for the three components form operons as in fact observed in many bacterial and archaeal genomes. On the other hand, in a typical eukaryotic ABC transporter, the membrane spanning protein and the ATP-binding protein are fused, forming a multi-domain protein with the membrane-spanning domain (MSD) and the nucleotide-binding domain (NBD).

Interactions and regulation (reference wiring, genes placed by orthology):
Key: -> activation, -| inhibition, => induced expression, =| repressed expression, --- binding, -+- dissociation, ..> indirect effect, -/- lost interaction, ... state change.
Orthophosphate is linked to the complex of CP967_15770 [pstB] + pstA + pstC + pstS (relation type not given)
Teichoic acid is linked to the complex of CP967_02250 [tagH]/CP967_21290 [tagH] + CP967_02255 [tagG]/CP967_21295 [tagG] (relation type not given)
Alkanesulfonate is linked to the complex of CP967_05420 [ssuB] + CP967_05425 [ssuC] + CP967_05415 [ssuA] (relation type not given)
Hemine is linked to the complex of CP967_04795 [hrtA] + CP967_04800 [hrtB] (relation type not given)
Oleandomycin is linked to the complex of CP967_24715 [oleC4] + CP967_24710 [oleC5] (relation type not given)
Spermidine/Putrescine is linked to the complex of CP967_08225 [potA] + CP967_08220 [potB] + CP967_08215 [potC] + CP967_08230 [potD] (relation type not given)
Thiamine is linked to the complex of CP967_08300 [thiQ] + CP967_08305 [thiP] + CP967_08310 [thiB] (relation type not given)
Molybdate is linked to the complex of modB + modA (relation type not given)
L-Glutamate is linked to the complex of CP967_04475 [gluA]/CP967_07750 [gluA] + CP967_04460 [gluD]/CP967_07765 [gluD] + CP967_04465 [gluC]/CP967_07760 [gluC] + CP967_04470 [gluB]/CP967_07755 [gluB] (relation type not given)
Maltose/Maltodextrin is linked to ugpC/CP967_00570 [msmX] (relation type not given)
Betaine/Choline/L-Proline is linked to the complex of CP967_28315 [proV] + CP967_28320 [proW] (relation type not given)
Betaine/Choline/L-Proline is linked to the complex of CP967_33155 [opuA]/CP967_19015 [opuA] + CP967_33095 [opuBD] group (CP967_33095 [opuBD], CP967_33100 [opuBD], CP967_19020 [opuBD], CP967_19025 [opuBD]) + CP967_33105 [opuC]/CP967_19030 [opuC] (relation type not given)
Galactose oligosaccharide/Cyclomaltodextrin/Maltodextrin is linked to the complex of ugpC/CP967_00570 [msmX] + CP967_24940 [ganQ] + CP967_24935 [ganP] + CP967_24930 [cycB] (relation type not given)
L-Valine/L-Leucine/L-Isoleucine is linked to the complex of CP967_04000 [livF]/CP967_26075 [livF] + CP967_03995 [livG]/CP967_26080 [livG] + CP967_03985 [livM]/CP967_26085 [livM] + CP967_03990 [livH]/CP967_26090 [livH] + CP967_14190 [livK]/CP967_26095 [livK] (relation type not given)
Melibiose/Raffinose/Isomaltotriose is linked to the complex of ugpC/CP967_00570 [msmX] + CP967_04075 [msmG]/CP967_00525 [msmG] + CP967_00530 [msmF]/CP967_04070 [msmF] + CP967_00535 [msmE]/CP967_04065 [msmE] (relation type not given)
Mannitol/D-Sorbitol is linked to ugpC/CP967_00570 [msmX] (relation type not given)
D-Methionine is linked to the complex of CP967_28615 [metN] + CP967_28620 [metI] + CP967_28625 [metQ] (relation type not given)
Sucrose/Maltose/alpha,alpha-Trehalose is linked to the complex of CP967_21355 [aglE] + ugpC/CP967_00570 [msmX] + CP967_21345 [aglG] + CP967_21350 [aglF] (relation type not given)
Aldotetraouronic acid is linked to the complex of CP967_02875 [lplC] + CP967_02870 [lplB] + CP967_02865 [lplA] (relation type not given)
Oligopeptide is linked to the complex of CP967_11395 [oppF]/CP967_11420 [oppF] + CP967_11400 [oppD]/CP967_11425 [oppD] + CP967_11405 [oppC]/CP967_11430 [oppC] + CP967_11410 [oppB]/CP967_11435 [oppB] + CP967_11415 [oppA]/CP967_11440 [oppA] (relation type not given)
N-Acetyl-D-glucosamine is linked to the complex of CP967_05930 [ngcG] + CP967_05935 [ngcF] + ngcE (relation type not given)
Cellobiose is linked to the complex of ugpC/CP967_00570 [msmX] + CP967_22190 [cebG] + CP967_22185 [cebF] + CP967_22180 [cebE] (relation type not given)
alpha-1,5-L-Arabinobiose/alpha-1,5-L-Arabinotriose/alpha-1,5-L-Arabinotetraose is linked to ugpC/CP967_00570 [msmX] (relation type not given)
Chitobiose is linked to the complex of CP967_10850 [dasC]/CP967_21545 [dasC] + CP967_10855 [dasB]/CP967_21540 [dasB] + CP967_00630 [dasA]/CP967_10860 [dasA]/CP967_21535 [dasA] + ugpC/CP967_00570 [msmX] (relation type not given)
Xylobiose is linked to the complex of CP967_30980 [bxlG] + CP967_30975 [bxlF] + CP967_30970 [bxlE] (relation type not given)
Phospholipid is linked to the complex of CP967_02625 [mlaE]/CP967_02630 [mlaE] + CP967_02595 [mlaD] group (CP967_02595 [mlaD], CP967_02600 [mlaD], CP967_02605 [mlaD], CP967_02610 [mlaD], CP967_02615 [mlaD], CP967_02620 [mlaD]) (relation type not given)
Coelichelin/Fe-enterobactin is linked to the complex of CP967_22250 [desE] group (CP967_22250 [desE], CP967_32265 [desE], CP967_24385 [fagD], CP967_14735 [fagD], CP967_01485 [fagD]) + CP967_01480 [fepD]/CP967_14720 [fepD]/CP967_27395 [fepD] + CP967_01470 [fepC]/CP967_14730 [fepC]/CP967_27405 [fepC] + CP967_01475 [fepG]/CP967_14725 [fepG]/CP967_27400 [fepG] (relation type not given)
Fe(III)hydroxamate is linked to the complex of CP967_33520 [fhuD] + CP967_33525 [fhuB] + CP967_33515 [fhuC] (relation type not given)
D-Glucose/D-Mannose is linked to ugpC/CP967_00570 [msmX] (relation type not given)
Adenosine/Inosine/Uridine is linked to the complex of CP967_12390 [bmpA] + CP967_12375 [nupC] + CP967_12385 [nupA] + CP967_12380 [nupB] (relation type not given)
Zinc cation is linked to the complex of CP967_23615 [znuC] + CP967_23610 [znuB] + CP967_23620 [znuA] (relation type not given)
D-Xylose is linked to the complex of CP967_05915 [xylG] + CP967_05910 [xylH] + CP967_05920 [xylF] (relation type not given)
AI-2/D-Ribose/D-Xylose is linked to the complex of CP967_03515 [rbsA]/CP967_03665 [rbsA] + CP967_03660 [rbsC] + CP967_03510 [rbsB]/CP967_03655 [rbsB] (relation type not given)
D-Galactofuranose is linked to the complex of CP967_00190 [ytfQ] + CP967_00185 [ytfR] + yjfF/CP967_00180 [ytfT] (relation type not given)
Cobalt ion is linked to the complex of cbiQ + CP967_33025 [cbiM]/CP967_20295 [cbiM] + CP967_33010 [cbiO]/CP967_20305 [cbiO] + CP967_33020 [cbiN] (relation type not given)
Nickel is linked to the complex of cbiQ + CP967_33025 [cbiM]/CP967_20295 [cbiM] + CP967_33010 [cbiO]/CP967_20305 [cbiO] (relation type not given)
Biotin is linked to CP967_23075 [bioY] (relation type not given)
Biotin is linked to the complex of CP967_24285 [ecfT] + CP967_23075 [bioY] (relation type not given)

Genes:
CP967_05415: aliphatic sulfonate ABC transporter substrate-binding protein [K15553]
CP967_05425: ABC transporter permease [K15554]
CP967_05420: ABC transporter ATP-binding protein [K15555; EC 7.6.2.14]
modA (CP967_06800): molybdate ABC transporter substrate-binding protein [K02020]
modB (CP967_06805): molybdate ABC transporter permease subunit [K02017, K02018; EC 7.3.2.5]
CP967_08310: thiamine ABC transporter substrate-binding protein [K02064]
CP967_08305: iron ABC transporter permease [K02063]
CP967_08300: ABC transporter ATP-binding protein [K02062; EC 7.6.2.15]
CP967_08230: spermidine/putrescine ABC transporter substrate-binding protein [K11069]
CP967_08215: ABC transporter permease [K11070]
CP967_08220: ABC transporter permease [K11071]
CP967_08225: ABC transporter ATP-binding protein [K11072; EC 7.6.2.11]
CP967_28320: ABC transporter permease subunit [K02001]
CP967_28315: ATP-binding cassette domain-containing protein [K02000; EC 7.6.2.9]
CP967_33105: ABC transporter substrate-binding protein [K05845]
CP967_19030: ABC transporter substrate-binding protein [K05845]
CP967_33095: ABC transporter permease [K05846]
CP967_33100: ABC transporter permease subunit [K05846]
CP967_19020: ABC transporter permease [K05846]
CP967_19025: ABC transporter permease [K05846]
CP967_33155: ATP-binding cassette domain-containing protein [K05847; EC 7.6.2.9]
CP967_19015: ATP-binding cassette domain-containing protein [K05847; EC 7.6.2.9]
CP967_00570: ABC transporter ATP-binding protein [K10112; EC 7.5.2.-]
ugpC (CP967_15100): sn-glycerol-3-phosphate ABC transporter ATP-binding protein UgpC [K10112; EC 7.5.2.-]
CP967_24930: extracellular solute-binding protein [K15770]
CP967_24935: sugar ABC transporter permease [K15771]
CP967_24940: carbohydrate ABC transporter permease [K15772]
CP967_00535: extracellular solute-binding protein [K10117]
CP967_04065: carbohydrate ABC transporter substrate-binding protein [K10117]
CP967_00530: sugar ABC transporter permease [K10118]
CP967_04070: sugar ABC transporter permease [K10118]
CP967_04075: carbohydrate ABC transporter permease [K10119]
CP967_00525: carbohydrate ABC transporter permease [K10119]
CP967_21355: extracellular solute-binding protein [K10232]
CP967_21350: sugar ABC transporter permease [K10233]
CP967_21345: carbohydrate ABC transporter permease [K10234]
CP967_02865: extracellular solute-binding protein [K17318]
CP967_02870: sugar ABC transporter permease [K17319]
CP967_02875: carbohydrate ABC transporter permease [K17320]
ngcE (CP967_05940): carbohydrate ABC transporter, N-acetylglucosamine/diacetylchitobiose-binding protein [K10200]
CP967_05935: sugar ABC transporter permease [K10201]
CP967_05930: carbohydrate ABC transporter permease [K10202]
CP967_22180: extracellular solute-binding protein [K10240]
CP967_22185: sugar ABC transporter permease [K10241]
CP967_22190: carbohydrate ABC transporter permease [K10242]
CP967_00630: extracellular solute-binding protein [K17329]
CP967_10860: extracellular solute-binding protein [K17329]
CP967_21535: extracellular solute-binding protein [K17329]
CP967_10855: sugar ABC transporter permease [K17330]
CP967_21540: sugar ABC transporter permease [K17330]
CP967_10850: carbohydrate ABC transporter permease [K17331]
CP967_21545: carbohydrate ABC transporter permease [K17331]
CP967_30970: extracellular solute-binding protein [K17326]
CP967_30975: sugar ABC transporter permease [K17327]
CP967_30980: carbohydrate ABC transporter permease [K17328]
CP967_23870: sugar ABC transporter substrate-binding protein [K10546]
CP967_23860: sugar ABC transporter permease [K10547]
CP967_23865: ATP-binding cassette domain-containing protein [K10548; EC 7.5.2.-]
CP967_02595: MCE family protein [K02067]
CP967_02600: MCE family protein [K02067]
CP967_02605: MCE family protein [K02067]
CP967_02610: MCE family protein [K02067]
CP967_02615: MCE family protein [K02067]
CP967_02620: MCE family protein [K02067]
CP967_02625: ABC transporter permease [K02066]
CP967_02630: ABC transporter permease [K02066]
CP967_12390: BMP family ABC transporter substrate-binding protein [K07335]
CP967_12380: ABC transporter permease [K23535]
CP967_12375: ABC transporter permease [K23536]
CP967_12385: ABC transporter ATP-binding protein [K23537]
CP967_03510: transporter [K10439]
CP967_03655: sugar ABC transporter substrate-binding protein [K10439]
CP967_03660: ABC transporter permease [K10440]
CP967_03515: sugar ABC transporter ATP-binding protein [K10441; EC 7.5.2.7]
CP967_03665: sugar ABC transporter ATP-binding protein [K10441; EC 7.5.2.7]
CP967_03500: D-ribose pyranase [K06726; EC 5.4.99.62]
CP967_00190: ABC transporter substrate-binding protein [K23508]
yjfF (CP967_00175): sugar ABC transporter permease YjfF [K23509]
CP967_00180: ABC transporter permease [K23509]
CP967_00185: sugar ABC transporter ATP-binding protein [K10820; EC 7.5.2.9]
CP967_05920: sugar ABC transporter substrate-binding protein [K10543]
CP967_05910: sugar ABC transporter permease [K10544]
CP967_05915: sugar ABC transporter ATP-binding protein [K10545; EC 7.5.2.10]
pstS (CP967_15755): phosphate ABC transporter substrate-binding protein PstS [K02040]
pstC (CP967_15760): phosphate ABC transporter permease subunit PstC [K02037]
pstA (CP967_15765): phosphate ABC transporter permease PstA [K02038]
CP967_15770: phosphate ABC transporter ATP-binding protein [K02036; EC 7.3.2.1]
CP967_04470: glutamate ABC transporter substrate-binding protein [K10005]
CP967_07755: glutamate ABC transporter substrate-binding protein [K10005]
CP967_04465: amino acid ABC transporter permease [K10006]
CP967_07760: amino acid ABC transporter permease [K10006]
CP967_04460: amino acid ABC transporter permease [K10007]
CP967_07765: amino acid ABC transporter permease [K10007]
CP967_04475: amino acid ABC transporter ATP-binding protein [K10008; EC 7.4.2.1]
CP967_07750: amino acid ABC transporter ATP-binding protein [K10008; EC 7.4.2.1]
CP967_14190: hypothetical protein [K01999]
CP967_26095: branched-chain amino acid ABC transporter substrate-binding protein [K01999]
CP967_03990: branched-chain amino acid ABC transporter permease [K01997]
CP967_26090: branched-chain amino acid ABC transporter permease [K01997]
CP967_03985: branched-chain amino acid ABC transporter permease [K01998]
CP967_26085: branched-chain amino acid ABC transporter permease [K01998]
CP967_03995: ABC transporter ATP-binding protein [K01995]
CP967_26080: ABC transporter ATP-binding protein [K01995]
CP967_04000: ABC transporter ATP-binding protein [K01996]
CP967_26075: ABC transporter ATP-binding protein [K01996]
CP967_28625: ABC transporter substrate-binding protein [K02073]
CP967_28620: ABC transporter permease [K02072]
CP967_28615: ATP-binding cassette domain-containing protein [K02071]
CP967_11415: ABC transporter substrate-binding protein [K15580]
CP967_11440: ABC transporter substrate-binding protein [K15580]
CP967_11410: ABC transporter permease [K15581]
CP967_11435: ABC transporter permease [K15581]
CP967_11405: ABC transporter permease [K15582]
CP967_11430: ABC transporter permease [K15582]
CP967_11400: ABC transporter ATP-binding protein [K15583]
CP967_11425: ABC transporter ATP-binding protein [K15583]
CP967_11395: dipeptide ABC transporter ATP-binding protein [K10823]
CP967_11420: dipeptide ABC transporter ATP-binding protein [K10823]
CP967_22250: ABC transporter substrate-binding protein [K25287]
CP967_32265: ABC transporter substrate-binding protein [K25287]
CP967_24385: iron-siderophore ABC transporter substrate-binding protein [K25286]
CP967_14735: iron-siderophore ABC transporter substrate-binding protein [K25286]
CP967_01485: iron-siderophore ABC transporter substrate-binding protein [K25286]
CP967_01480: iron ABC transporter permease [K23186]
CP967_14720: iron ABC transporter permease [K23186]
CP967_27395: iron ABC transporter permease [K23186]
CP967_01475: iron ABC transporter permease [K23187]
CP967_14725: iron ABC transporter permease [K23187]
CP967_27400: hypothetical protein [K23187]
CP967_01470: ABC transporter ATP-binding protein [K23188; EC 7.2.2.17, 7.2.2.-]
CP967_14730: ABC transporter ATP-binding protein [K23188; EC 7.2.2.17, 7.2.2.-]
CP967_27405: ABC transporter ATP-binding protein [K23188; EC 7.2.2.17, 7.2.2.-]
CP967_33520: iron-siderophore ABC transporter substrate-binding protein [K23227]
CP967_33525: iron ABC transporter permease [K23228]
CP967_33515: ABC transporter ATP-binding protein [K10829; EC 7.2.2.16]
CP967_23620: zinc ABC transporter substrate-binding protein [K09815]
CP967_23610: metal ABC transporter permease [K09816]
CP967_23615: metal ABC transporter ATP-binding protein [K09817; EC 7.2.2.20]
CP967_33020: energy-coupling factor ABC transporter substrate-binding protein [K02009]
CP967_33025: energy-coupling factor ABC transporter permease [K02007]
CP967_20295: cobalt ABC transporter permease [K02007]
cbiQ (CP967_33015): cobalt ECF transporter T component CbiQ [K02008]
cbiQ (CP967_20300): cobalt ECF transporter T component CbiQ [K02008]
CP967_33010: ATP-binding cassette domain-containing protein [K02006]
CP967_20305: ABC transporter ATP-binding protein [K02006]
CP967_23075: biotin transporter BioY [K03523]
CP967_24285: energy-coupling factor transporter transmembrane protein EcfT [K16785]
CP967_02255: ABC transporter permease [K09692]
CP967_21295: ABC transporter permease [K09692]
CP967_02250: ABC transporter ATP-binding protein [K09693; EC 7.5.2.4]
CP967_21290: ABC transporter ATP-binding protein [K09693; EC 7.5.2.4]
CP967_04800: ABC transporter permease [K09813]
CP967_04795: ABC transporter ATP-binding protein [K09814; EC 7.6.2.-]
CP967_24710: ABC transporter permease [K18233]
CP967_24715: ATP-binding cassette domain-containing protein [K18232]
CP967_21395: ABC transporter permease [K09811]
ftsE (CP967_21390): cell division ATP-binding protein FtsE [K09812]
CP967_23750: ABC transporter ATP-binding protein [K18887]
CP967_23745: ABC transporter ATP-binding protein [K18888]
cydD (CP967_16760): thiol reductant ABC exporter subunit CydD [K16014]
CP967_32360: ABC transporter ATP-binding protein [K18230]
CP967_07140: ABC transporter ATP-binding protein [K18230]
CP967_09900: ABC transporter ATP-binding protein [K18230]
